Pathway: Teichoic acid biosynthesis - Thalassovita mediterranea
KEGG pathway tmd00552
Organism: Thalassovita mediterranea (Prokaryotes > Bacteria > Alphaproteobacteria > Thalassovita)
The steps and any description are KEGG's general ones. This genome's genes are matched to them by orthology.
Class: Metabolism > Glycan biosynthesis and metabolism

[Reactions]
  di-trans,poly-cis-Undecaprenyl diphosphate => di-trans,poly-cis-Undecaprenyl phosphate. di-trans,poly-cis-Undecaprenyl diphosphate + H2O <=> di-trans,poly-cis-Undecaprenyl phosphate + Orthophosphate (R05627, EC 3.6.1.27). Catalysed by undecaprenyl-diphosphatase: KUV46_08140.
  UDP-N-acetyl-D-glucosamine + di-trans,poly-cis-Undecaprenyl phosphate => N-Acetyl-alpha-D-glucosaminyl-diphospho-ditrans,octacis-undecaprenol. UDP-N-acetyl-D-glucosamine + di-trans,poly-cis-Undecaprenyl phosphate <=> N-Acetyl-alpha-D-glucosaminyl-diphospho-ditrans,octacis-undecaprenol + UMP (R12859, EC 2.7.8.33). Catalysed by UDP-GlcNAc:undecaprenyl-phosphate/decaprenyl-phosphate GlcNAc-1-phosphate transferase: KUV46_01160.
